DNA damage response > base excision repair (BER) > apurinic/apyrimidinic (AP) endonuclease activities > AP-endonuclease (APE2)
Chenopodium quinoa, MapMan bin assignment (MapMan store resource 546)

Identifier: 14.5.10.2
Parent bin: DNA damage response > base excision repair (BER) > apurinic/apyrimidinic (AP) endonuclease activities

Genes assigned to this bin (2):
- aur62003364-ra
- aur62029469-ra
